Pathway: Nitrogen metabolism - Fulmarus glacialis (Northern fulmar)
KEGG pathway fga00910
Organism: Fulmarus glacialis (Northern fulmar) (Eukaryotes > Animals > Birds > other Neoaves)
Projected from a reference pathway through KEGG orthologs, so not all of it need apply to this organism.
Class: Metabolism > Energy metabolism

The biological process of the nitrogen cycle is a complex interplay among different microorganisms catalyzing different reactions, where nitrogen is found in various oxidation states ranging from +5 in nitrate to -3 in ammonia. The core nitrogen cycle involves four reduction pathways and two oxidation pathways. Nitrogen fixation is the process of reducing atmospheric molecular nitrogen to ammonia, a biologically useful reduced form incorporated into amino acids and other vital compounds. The ability of fixing atmospheric nitrogen by the nitrogenase enzyme complex is present in restricted prokaryotes (diazotrophs). The other reduction pathways are assimilatory nitrate reduction and dissimilatory nitrate reduction both for conversion to ammonia, and denitrification. Denitrification is a respiration in which nitrate or nitrite is reduced as a terminal electron acceptor under low oxygen or anoxic conditions, producing gaseous nitrogen compounds (N2, NO and N2O) to the atmosphere. The two oxidation pathways are nitrification and anaerobic ammonium oxidation (anammox). Nitrification is the oxidation of ammonia (NH3) with oxygen into nitrite followed by the oxidation of nitrite into nitrate. The first step is performed by ammonia-oxidizing microorganisms (e.g., Nitrosomonas and Nitrosococcus) and the second step by nitrite-oxidizing microorganisms (e.g., Nitrobacter). Anammox is a biochemical process of oxidizing ammonium (NH4+) into dinitrogen gas (N2) using nitrite as an electron acceptor. It occurs in the anammoxosome, a membrane bound compartment inside the cytoplasm, of anammox bacteria (e.g., Planctomycetes).

Reactions:
- Ammonia => Carbamoyl phosphate. 2 ATP + Ammonia + CO2 + H2O <=> 2 ADP + Orthophosphate + Carbamoyl phosphate (R00149, EC 6.3.4.16). Catalysed by carbamoyl-phosphate synthase (ammonia): CPS1 (104075389).
- Ammonia => L-Glutamine. ATP + L-Glutamate + Ammonia <=> ADP + Orthophosphate + L-Glutamine (R00253, EC 6.3.1.2). Catalysed by glutamine synthetase: GLUL (104075716), 104076604.
- L-Glutamate <=> Ammonia. L-Glutamate + NAD+ + H2O <=> 2-Oxoglutarate + Ammonia + NADH + H+ (R00243, EC 1.4.1.3). Catalysed by glutamate dehydrogenase (NAD(P)+): 104070242, 104077213.
- L-Glutamate <=> Ammonia. L-Glutamate + NADP+ + H2O <=> 2-Oxoglutarate + Ammonia + NADPH + H+ (R00248, EC 1.4.1.3). Catalysed by glutamate dehydrogenase (NAD(P)+): 104070242, 104077213.
- CO2 => HCO3-. HCO3- + H+ <=> CO2 + H2O (R10092, EC 4.2.1.1). Catalysed by carbonic anhydrase: CA3 (104069677), 104071013, 104071449, CA12 (104076928), CA8 (104078449), 104080130, CA6 (104081949), CA7 (104082075), 104084217; carbonic anhydrase 2: 104074484; carbonic anhydrase 4: CA4 (104082933).
